Lipoprotein biosynthesis (diacylglyceryl transfer) in Bradyrhizobium oligotrophicum S58

Class: Protein modification. Proteins placed by automatic annotation (unreviewed entries).

Member: phosphatidylglycerol--prolipoprotein diacylglyceryl transferase (EC 2.5.1.145). Genes: lgt (S58_61870, M4ZF95)
  L-cysteinyl-[prolipoprotein] + a 1,2-diacyl-sn-glycero-3-phospho-(1'-sn-glycerol) = an S-1,2-diacyl-sn-glyceryl-L-cysteinyl-[prolipoprotein] + sn-glycerol 1-phosphate + H(+) [RHEA:56712]
